tRNA modification in Thermoanaerobacter italicus Ab9

Genome GCF_000025645.1 (Clostridia); 37 of 67 orthologous groups present.

- DusA, tRNA-dihydrouridine synthase (COG0042; EC 1.3.1.91): THIT_RS01560 (WP_012994454.1, 321 aa)
  (1) 5,6-dihydrouridine(20) in tRNA + NADP(+) = uridine(20) in tRNA + NADPH + H(+). (2) 5,6-dihydrouridine(20) in tRNA + NAD(+) = uridine(20) in tRNA + NADH + H(+)
- MiaA, tRNA A37 N6-isopentenylltransferase MiaA (COG0324; EC 2.5.1.75): THIT_RS05750 (WP_012995213.1, 315 aa)
  adenosine(37) in tRNA + dimethylallyl diphosphate = N(6)-dimethylallyladenosine(37) in tRNA + diphosphate
- MiaB, tRNA A37 methylthiotransferase MiaB (COG0621; EC 2.8.4.3): THIT_RS04570 (WP_012994993.1, 449 aa), THIT_RS05735 (WP_012995210.1, 471 aa), THIT_RS05835 (WP_012995229.1, 436 aa)
  N(6)-dimethylallyladenosine(37) in tRNA + (sulfur carrier)-SH + AH2 + 2 S-adenosyl-L-methionine = 2-methylsulfanyl-N(6)-dimethylallyladenosine(37) in tRNA + (sulfur carrier)-H + 5'-deoxyadenosine + L-methionine + A + S-adenosyl-L-homocysteine + 2 H(+)
- TsaB, tRNA A37 threonylcarbamoyladenosine modification protein TsaB (COG1214): THIT_RS02670 (WP_012994662.1, 231 aa)
- TsaC, tRNA A37 threonylcarbamoyladenosine synthetase subunit TsaC/SUA5/YrdC (COG0009; EC 2.7.7.87): THIT_RS00680 (WP_012994302.1, 354 aa)
  L-threonine + hydrogencarbonate + ATP = L-threonylcarbamoyladenylate + diphosphate + H2O
- TsaD, tRNA A37 threonylcarbamoyltransferase TsaD (COG0533; EC 2.3.1.234): THIT_RS02680 (WP_012994664.1, 342 aa)
  L-threonylcarbamoyladenylate + adenosine(37) in tRNA = N(6)-L-threonylcarbamoyladenosine(37) in tRNA + AMP + H(+)
- TsaE, tRNA A37 threonylcarbamoyladenosine biosynthesis protein TsaE (COG0802): THIT_RS02665 (WP_012994661.1, 153 aa)
- TcdA, tRNA A37 threonylcarbamoyladenosine dehydratase (COG1179): THIT_RS02320 (WP_012994593.1, 201 aa), THIT_RS05170 (WP_012995102.1, 234 aa), THIT_RS09355 (WP_012995825.1, 612 aa)
- Trm11, tRNA G10 N-methylase Trm11 (COG1041; EC 2.1.1.214): THIT_RS02440 (WP_012994617.1, 259 aa)
  guanosine(10) in tRNA + S-adenosyl-L-methionine = N(2)-methylguanosine(10) in tRNA + S-adenosyl-L-homocysteine + H(+)
- TrmD, tRNA G37 N-methylase TrmD (COG0336; EC 2.1.1.228): THIT_RS06245 (WP_012995307.1, 241 aa)
  guanosine(37) in tRNA + S-adenosyl-L-methionine = N(1)-methylguanosine(37) in tRNA + S-adenosyl-L-homocysteine + H(+)
- MnmA, tRNA U34 2-thiouridine synthase MnmA/TrmU, contains the PP-loop ATPase domain (COG0482; EC 2.8.1.13): THIT_RS08275 (WP_012995632.1, 364 aa)
  S-sulfanyl-L-cysteinyl-[protein] + uridine(34) in tRNA + AH2 + ATP = 2-thiouridine(34) in tRNA + L-cysteinyl-[protein] + A + AMP + diphosphate + H(+)
- MnmE, tRNA U34 5-carboxymethylaminomethyl modifying GTPase MnmE/TrmE (COG0486): THIT_RS11970 (WP_012996277.1, 460 aa)
- MnmG, tRNA U34 5-carboxymethylaminomethyl modifying enzyme MnmG/GidA (COG0445): THIT_RS11965 (WP_012996276.1, 633 aa)
- PcnB, tRNA nucleotidyltransferase/poly(A) polymerase (COG0617; EC 2.7.7.72): THIT_RS00530 (WP_012994273.1, 467 aa), THIT_RS05575 (WP_232192546.1, 391 aa)
  a tRNA precursor + 2 CTP + ATP = a tRNA with a 3' CCA end + 3 diphosphate
- QueA, S-adenosylmethionine:tRNA-ribosyltransferase-isomerase (queuine synthetase) (COG0809; EC 2.4.99.17): THIT_RS05055 (WP_012995081.1, 341 aa)
  7-aminomethyl-7-carbaguanosine(34) in tRNA + S-adenosyl-L-methionine = epoxyqueuosine(34) in tRNA + adenine + L-methionine + 2 H(+)
- QueD, 6-pyruvoyl-tetrahydropterin synthase (COG0720; EC 4.1.2.50): THIT_RS10230 (WP_012995968.1, 122 aa)
  7,8-dihydroneopterin 3'-triphosphate + H2O = 6-carboxy-5,6,7,8-tetrahydropterin + triphosphate + acetaldehyde + 2 H(+)
- QueFC, NADPH-dependent 7-cyano-7-deazaguanine reductase QueF, C-terminal domain (COG0780; EC 1.7.1.13): THIT_RS04245 (WP_012994931.1, 133 aa)
  7-aminomethyl-7-carbaguanine + 2 NADP(+) = 7-cyano-7-carbaguanine + 2 NADPH + 3 H(+)
- QueG, Epoxyqueuosine reductase QueG (queuosine biosynthesis) (COG1600; EC 1.17.99.6): THIT_RS03765 (WP_012994840.1, 229 aa), THIT_RS07835 (WP_012995545.1, 380 aa)
  epoxyqueuosine(34) in tRNA + AH2 = queuosine(34) in tRNA + A + H2O
- Gcd14, tRNA A58 N-methylase Trm61 (COG2519; EC 2.1.1.220): THIT_RS02235 (WP_012994579.1, 254 aa)
  adenosine(58) in tRNA + S-adenosyl-L-methionine = N(1)-methyladenosine(58) in tRNA + S-adenosyl-L-homocysteine + H(+)
- SpoU, tRNA G18 (ribose-2'-O)-methylase SpoU (COG0566; EC 2.1.1.34): THIT_RS07565 (WP_009052578.1, 254 aa), THIT_RS10020 (WP_044018793.1, 247 aa)
  guanosine(18) in tRNA + S-adenosyl-L-methionine = 2'-O-methylguanosine(18) in tRNA + S-adenosyl-L-homocysteine + H(+)
- TadA, tRNA(Arg) A34 adenosine deaminase TadA (COG0590; EC 3.5.4.33): THIT_RS00165 (WP_012994212.1, 148 aa)
  adenosine(34) in tRNA + H2O + H(+) = inosine(34) in tRNA + NH4(+)
- RluF, tRNA(Tyr)-35 pseudouridylate synthase RluF (COG1187): THIT_RS00260 (WP_012994224.1, 240 aa), THIT_RS05625 (WP_012995191.1, 236 aa)
- Tgt, Queuine/archaeosine tRNA-ribosyltransferase (COG0343; EC 2.4.2.29): THIT_RS05060 (WP_012995082.1, 376 aa)
  7-aminomethyl-7-carbaguanine + guanosine(34) in tRNA = 7-aminomethyl-7-carbaguanosine(34) in tRNA + guanine
- TilS, tRNA(Ile)-lysidine synthase TilS/MesJ or tRNA-C32 2-thiocytidine synthase TtcA (COG0037; EC 6.3.4.19;EC 2.8.1.-): THIT_RS02315 (WP_012994592.1, 300 aa), THIT_RS06635 (WP_012995380.1, 235 aa), THIT_RS10345 (WP_012995991.1, 464 aa)
  cytidine(34) in tRNA(Ile2) + L-lysine + ATP = lysidine(34) in tRNA(Ile2) + AMP + diphosphate + H(+)
- TmcAL, tRNA(Met) C34-N4-acetylcytidine synthase TmcAL (COG1323; EC 6.3.4.-): THIT_RS06425 (WP_012995340.1, 401 aa)
- Trm4, tRNA-C34 or C48 C5-methylase Trm4/Trm9 (COG0144; EC:2.1.1.229;EC 2.1.1.-): THIT_RS06520 (WP_012995359.1, 444 aa), THIT_RS09145 (WP_012995787.1, 459 aa)
  5-(carboxymethyl)uridine(34) in tRNA + S-adenosyl-L-methionine = 5-(2-methoxy-2-oxoethyl)uridine(34) in tRNA + S-adenosyl-L-homocysteine
- TrmA, tRNA/tmRNA/rRNA uracil-C5-methylase, TrmA/RlmC/RlmD family (COG2265; EC 2.1.1.35;EC 2.1.1.189;EC 2.1.1.190): THIT_RS07990 (WP_012995575.1, 450 aa), THIT_RS08145 (WP_012995605.1, 453 aa)
  uridine(54) in tRNA + S-adenosyl-L-methionine = 5-methyluridine(54) in tRNA + S-adenosyl-L-homocysteine + H(+); uridine(747) in 23S rRNA + S-adenosyl-L-methionine = 5-methyluridine(747) in 23S rRNA + S-adenosyl-L-homocysteine + H(+); uridine(1939) in 23S rRNA + S-adenosyl-L-methionine = 5-methyluridine(1939) in 23S rRNA + S-adenosyl-L-homocysteine + H(+)
- TrmFO, Folate-dependent tRNA-U54 methylase TrmFO/GidA (COG1206; EC 2.1.1.74): THIT_RS05620 (WP_012995190.1, 427 aa)
  (1) uridine(54) in tRNA + (6R)-5,10-methylene-5,6,7,8-tetrahydrofolate + NADH + H(+) = 5-methyluridine(54) in tRNA + (6S)-5,6,7,8-tetrahydrofolate + NAD(+). (2) uridine(54) in tRNA + (6R)-5,10-methylene-5,6,7,8-tetrahydrofolate + NADPH + H(+) = 5-methyluridine(54) in tRNA + (6S)-5,6,7,8-tetrahydrofolate + NADP(+)
- TapT, tRNA-U47 aminocarboxypropyltransferase TapT (COG1187; EC:2.5.1.25): THIT_RS00260 (WP_012994224.1, 240 aa), THIT_RS05625 (WP_012995191.1, 236 aa)
  a uridine in tRNA + S-adenosyl-L-methionine = a 3-[(3S)-3-amino-3-carboxypropyl]uridine in tRNA + S-methyl-5'-thioadenosine + H(+)
- TrmK, tRNA-A22 N1-methylase (COG2384; EC 2.1.1.217): THIT_RS07725 (WP_245522805.1, 104 aa), THIT_RS07735 (WP_245522806.1, 152 aa)
  adenosine(22) in tRNA + S-adenosyl-L-methionine = N(1)-methyladenosine(22) in tRNA + S-adenosyl-L-homocysteine + H(+)
- TrmL, tRNA(Leu) C34 or U34 (ribose-2'-O)-methylase TrmL, contains SPOUT domain (COG0219; EC 2.1.1.207): THIT_RS01095 (WP_012994374.1, 156 aa)
  (1) cytidine(34) in tRNA + S-adenosyl-L-methionine = 2'-O-methylcytidine(34) in tRNA + S-adenosyl-L-homocysteine + H(+). (2) 5-carboxymethylaminomethyluridine(34) in tRNA(Leu) + S-adenosyl-L-methionine = 5-carboxymethylaminomethyl-2'-O-methyluridine(34) in tRNA(Leu) + S-adenosyl-L-homocysteine + H(+)
- TrmN6, tRNA1(Val) A37 N6-methylase TrmN6 (COG4123; EC 2.1.1.223): THIT_RS00500 (WP_012994267.1, 248 aa)
  adenosine(37) in tRNA1(Val) + S-adenosyl-L-methionine = N(6)-methyladenosine(37) in tRNA1(Val) + S-adenosyl-L-homocysteine + H(+)
- TrmO, tRNA (Thr-GGU) A37 N6-methylase (COG1720; EC 2.1.1.-): THIT_RS08350 (WP_012995640.1, 138 aa)
- TrmR, tRNA 5-hydroxyU34 O-methylase TrmR/YrrM (COG4122; EC 2.1.1.-): THIT_RS05245 (WP_012995116.1, 212 aa)
- Trm14, tRNA-G6 N2-methylase Trm14 (COG0116; EC 2.1.1.256): THIT_RS01710 (WP_012994481.1, 377 aa)
  guanosine(6) in tRNA + S-adenosyl-L-methionine = N(2)-methylguanosine(6) in tRNA + S-adenosyl-L-homocysteine + H(+)
- TruA, tRNA-U38,U39,U40 pseudouridine synthase TruA (COG0101; EC 5.4.99.12): THIT_RS09750 (WP_211204209.1, 244 aa)
  uridine(38/39/40) in tRNA = pseudouridine(38/39/40) in tRNA
- TruB, tRNA-U55 pseudouridine synthase TruB (COG0130; EC 5.4.99.25): THIT_RS05900 (WP_012995242.1, 283 aa)
  uridine(55) in tRNA = pseudouridine(55) in tRNA
Not found in this genome: MiaE (COG4445), Bud32 (COG3642), Pcc1 (COG2892), TrmB (COG0220), MnmC (COG4121), QueC (COG0603), QueE (COG0602), CCA1 (COG1746), Cgi121 (COG1617), Pus10 (COG1258), SEN2 (COG1676), SelU (COG2603), Tan1 (COG1818), Thg1 (COG4021), TiaS (COG1571), TmcA (COG1444), Trl1 (COG5324), Trm5 (COG2520), Trm7 (COG0293), TrmJ (COG0565), Dcm (COG0270), CmoB (COG0500), CmoM (COG2227), TrmY (COG1901), Trm1 (COG1867), Trm10 (COG2419), TruD (COG0585), Tyw1 (COG0731), Tyw3 (COG1590),  (COG2117)
